EMBL GEMs Lacinutrix jangbogonensis PAMC 27137: Valine, leucine and isoleucine degradation
Organism: Lacinutrix jangbogonensis PAMC 27137
4 reactions and 2 genes.
The model file names no subsystems; reactions are grouped by the subsystem or pathway that their identifiers have in BiGG, VMH, KEGG or MetaCyc, so a group may be only a fragment of its pathway.

reaction | equation | compartment | EC | gene rule | PMID
3-hydroxyacyl-CoA dehydratase (3-hydroxyisobutyryl-CoA) (mitochondria) | H2O + 2-Methylprop-2-enoyl-CoA => (S)-3-Hydroxyisobutyryl-CoA | cytosol | 4.2.1.17 | - | -
2 Methylprop 2 enoyl CoA  2 Methylbut 2 enoyl CoA | H2O + Trans-2-Methylbut-2-enoyl-CoA <=> (S)-3-Hydroxy-2-methylbutyryl-CoA | cytosol | 4.2.1.17 | - | -
3 hydroxyacyl CoA dehydrogenase  2 Methylacetoacetyl CoA | NAD+ + (S)-3-Hydroxy-2-methylbutyryl-CoA <=> H+ + NADH + 2-Methyl-3-acetoacetyl-CoA | cytosol | 1.1.1.35 | WP_034059485.1 | -
2-Methylacetyl-CoA thiolase | CoA + 2-Methyl-3-acetoacetyl-CoA => Acetyl-CoA + Propanoyl-CoA | cytosol | 2.3.1.9 | WP_034059487.1 | -